One subsystem of EMBL GEMs Streptomyces phaeochromogenes NRRL B 1248, a genome-scale metabolic model of Streptomyces phaeochromogenes NRRL B 1248: 11 reactions and 11 genes.
The model file names no subsystems; reactions are grouped by the subsystem or pathway that their identifiers have in BiGG, VMH, KEGG or MetaCyc, so a group may be only a fragment of its pathway.

- 4-Hydroxybenzoate + H+ + Nicotinamide adenine dinucleotide phosphate - reduced + O2 -> H2O + Nicotinamide adenine dinucleotide phosphate + 3,4-Dihydroxybenzoate in the cytosol. 4 hydroxybenzoate NADPHoxygen oxidoreductase  3 hydroxylating (EC 1.14.13.33), encoded by WP_055612663.1.
- O2 + 3,4-Dihydroxybenzoate -> 2 H+ + Cis,cis-Butadiene-1,2,4-tricarboxylate in the cytosol. Protocatechuate 3 4 dioxygenase (EC 1.13.11.3), encoded by WP_055614724.1 and WP_055614725.1.
- H+ + Cis,cis-Butadiene-1,2,4-tricarboxylate -> 4-Carboxymuconolactone in the cytosol. MUCCY kt (EC 5.5.1.2), encoded by WP_055614773.1.
- H+ + 4-Carboxymuconolactone -> CO2 + 5-Oxo-4,5-dihydrofuran-2-acetate in the cytosol. 4CMLCL kt (EC 4.1.1.44), encoded by WP_055614850.1.
- H2O + 5-Oxo-4,5-dihydrofuran-2-acetate -> H+ + 3-Oxoadipate in the cytosol. 3-oxoadipate enol-lactone hydrolase (EC 3.1.1.24), encoded by WP_055614850.1.
- Succinyl-CoA + 3-Oxoadipate -> 3-Oxoadipyl-CoA + Succinate in the cytosol. 3-oxoadipate CoA-transferase (EC 2.8.3.6), no gene assigned.
- H+ + Nicotinamide adenine dinucleotide - reduced + O2 + Benzoate -> Nicotinamide adenine dinucleotide + Cis-1,2-Dihydroxycyclohexa-3,5-diene-1-carboxylate in the cytosol. Benzoate 1,2-dioxygenase (EC 1.14.12.10), no gene assigned.
- Nicotinamide adenine dinucleotide + Cis-1,2-Dihydroxycyclohexa-3,5-diene-1-carboxylate -> CO2 + Nicotinamide adenine dinucleotide - reduced + Catechol in the cytosol. 1,2-dihydrodihydroxybenzoate dehydrogenase (EC 1.3.1.25), encoded by WP_055611291.1 or WP_055617734.1.
- 3-Dehydroshikimate -> H2O + 3,4-Dihydroxybenzoate in the cytosol. Dehydroshikimate dehydratase (EC 4.2.1.118), encoded by WP_055611322.1.
- H2O + Nicotinamide adenine dinucleotide + Vanillin -> 2 H+ + Nicotinamide adenine dinucleotide - reduced + Vanillate in the cytosol. VanillinNAD oxidoreductase (EC 1.2.1.67), encoded by WP_055611726.1.
- H+ + Nicotinamide adenine dinucleotide - reduced + O2 + Vanillate -> Formaldehyde + H2O + Nicotinamide adenine dinucleotide + 3,4-Dihydroxybenzoate in the cytosol. Vanillateoxygen oxidoreductase  demethylating (EC 1.14.13.82), encoded by WP_055614745.1 and WP_055614747.1.

Genes: WP_055614850.1, WP_055612663.1, WP_055611291.1, WP_055617734.1, WP_055611322.1, WP_055614773.1, WP_055614724.1, WP_055614725.1, WP_055611726.1, WP_055614745.1, WP_055614747.1

Subsystem: Aromatic Compounds Degradation, B Ketoadipate pathway